Organism: Solanum lycopersicum
Source: MapMan bin assignment (MapMan store resource 539)

Genes assigned to this bin (1):
- LOC101267193 (N-acylphosphatidylethanolamine synthase)

MapMan bin: Lipid metabolism > glycerolipid metabolism > phosphatidate biosynthesis > lyso-glycerophospholipid acyltransferase
Identifier: 5.2.1.5
Parent bin: Lipid metabolism > glycerolipid metabolism > phosphatidate biosynthesis
